1-deoxy-D-xylulose 5-phosphate biosynthesis in Mesorhizobium kowhaii

Class: Metabolic intermediate biosynthesis. Proteins placed by automatic annotation (unreviewed entries).

Sub-pathway: 1-deoxy-D-xylulose 5-phosphate from D-glyceraldehyde 3-phosphate and pyruvate
Step 1 of 1: 1-deoxy-D-xylulose-5-phosphate synthase (EC 2.2.1.7). Genes: dxs (B5V02_25250, A0A2W7C0S5)
  D-glyceraldehyde 3-phosphate + pyruvate + H(+) = 1-deoxy-D-xylulose 5-phosphate + CO2 [RHEA:12605]
